Organism: Saccharomyces cerevisiae

Inferred computationally, by protein orthology, from the curated human pathway; names of forms and residue numbers follow that pathway's proteins.

Steps:

(1) SGK phosphorylates SRF
Inputs: ATP + MCM1
Outputs: phospho-MCM1 + ADP
Takes place in: nucleoplasm
Catalyst: Homologues of p-T256,S422-SGK1, protein serine/threonine kinase activity (EC 2.7.11.-)
Where:
  phospho-MCM1: with O-phospho-L-serine at 103
  Homologues of p-T256,S422-SGK1 = any of p-T256,S422-SGK1 (SCH9), p-T256,S422-SGK1 (YPK1)
  p-T256,S422-SGK1 (SCH9): with O-phospho-L-serine at 422, O-phospho-L-threonine at 256
  p-T256,S422-SGK1 (YPK1): with O-phospho-L-serine at 422, O-phospho-L-threonine at 256
PMID: 15733869, 22053691, 18088355

Participating genes (3): MCM1, SCH9, YPK1

Name of the pathway: NGF-stimulated transcription
Reactome R-SCE-9031628

Parent pathway: Nuclear Events (kinase and transcription factor activation)

PMID: 2181374, 18558867, 25468936